Organism: Helicobacter macacae MIT 99-5501. Proteins placed by automatic annotation (unreviewed entries).

Member: glycine hydroxymethyltransferase (EC 2.1.2.1). Genes: glyA (HMPREF2086_01145, V8C7E8)
  (6R)-5,10-methylene-5,6,7,8-tetrahydrofolate + glycine + H2O = (6S)-5,6,7,8-tetrahydrofolate + L-serine [RHEA:15481]
Member: methenyltetrahydrofolate cyclohydrolase (EC 3.5.4.9); methylenetetrahydrofolate dehydrogenase (NADP(+)) (EC 1.5.1.5). Genes: folD (HMPREF2086_00582, V8CDR3)
  (6R)-5,10-methenyltetrahydrofolate + H2O = (6R)-10-formyltetrahydrofolate + H(+) [RHEA:23700]
  (6R)-5,10-methylene-5,6,7,8-tetrahydrofolate + NADP(+) = (6R)-5,10-methenyltetrahydrofolate + NADPH [RHEA:22812]

Pathway: tetrahydrofolate interconversion (one-carbon metabolism) in Helicobacter macacae MIT 99-5501.
